L-threonine biosynthesis in Desulfotruncus arcticus DSM 17038

Class: Amino-acid biosynthesis. Proteins placed by automatic annotation (unreviewed entries).

Sub-pathway: L-threonine from L-aspartate
Step 1 of 5: aspartate kinase (EC 2.7.2.4). Genes: SAMN05660649_00164 (A0A1I2MWT5), SAMN05660649_01811 (A0A1I2S827)
  L-aspartate + ATP = 4-phospho-L-aspartate + ADP [RHEA:23776]
Step 2 of 5: aspartate-semialdehyde dehydrogenase (EC 1.2.1.11). Genes: asd (SAMN05660649_01812, A0A1I2S808)
  L-aspartate 4-semialdehyde + phosphate + NADP(+) = 4-phospho-L-aspartate + NADPH + H(+) [RHEA:24284]
Step 3 of 5: homoserine dehydrogenase (EC 1.1.1.3). Genes: SAMN05660649_00162 (A0A1I2MVE5)
  L-homoserine + NADP(+) = L-aspartate 4-semialdehyde + NADPH + H(+) [RHEA:15761]
Step 4 of 5: homoserine kinase (EC 2.7.1.39). Genes: thrB (SAMN05660649_00163, A0A1I2MWR7)
  L-homoserine + ATP = O-phospho-L-homoserine + ADP + H(+) [RHEA:13985]
